Amino sugar and nucleotide sugar metabolism - Acidianus sulfidivorans
KEGG pathway asul00520
Organism: Acidianus sulfidivorans (Prokaryotes > Archaea > Thermoproteota > Acidianus)
Derived from the reference map by orthology, which does not show that the pathway is active here.
Only part of this genome's gene assignments is listed here.
Class: Metabolism > Glycan biosynthesis and metabolism

UDP-GlcNAc biosynthesis, prokaryotes, Fru-6P => UDP-GlcNAc (module M00909, complete in this genome)
1) D-Fructose 6-phosphate => D-Glucosamine 6-phosphate. L-Glutamine + D-Fructose 6-phosphate <=> L-Glutamate + D-Glucosamine 6-phosphate (R00768, EC 2.6.1.16). Catalysed by glutamine---fructose-6-phosphate transaminase (isomerizing): glmS (DFR86_04500), glmS (DFR86_09995).
2) D-Glucosamine 6-phosphate <=> alpha-D-Glucosamine 1-phosphate. alpha-D-Glucosamine 1-phosphate <=> D-Glucosamine 6-phosphate (R02060, EC 5.4.2.10). Catalysed by phosphogalactosamine/phosphoglucosamine mutase: glmM (DFR86_06990).
3) alpha-D-Glucosamine 1-phosphate => N-Acetyl-alpha-D-glucosamine 1-phosphate. Acetyl-CoA + alpha-D-Glucosamine 1-phosphate <=> CoA + N-Acetyl-alpha-D-glucosamine 1-phosphate (R05332, EC 2.3.1.157). Catalysed by UDP-N-acetylglucosamine diphosphorylase / glucose-1-phosphate thymidylyltransferase / UDP-N-acetylgalactosamine diphosphorylase / glucosamine-1-phosphate N-acetyltransferase / galactosamine-1-phosphate N-acetyltransferase: DFR86_06655.
4) N-Acetyl-alpha-D-glucosamine 1-phosphate => UDP-N-acetyl-alpha-D-glucosamine. UTP + N-Acetyl-alpha-D-glucosamine 1-phosphate <=> Diphosphate + UDP-N-acetyl-alpha-D-glucosamine (R00416, EC 2.7.7.23). Catalysed by UDP-N-acetylglucosamine diphosphorylase / glucose-1-phosphate thymidylyltransferase / UDP-N-acetylgalactosamine diphosphorylase / glucosamine-1-phosphate N-acetyltransferase / galactosamine-1-phosphate N-acetyltransferase: DFR86_06655.

UDP-GalNAc biosynthesis, Fru-6P => UDP-GalNAc (module M01002, complete in this genome)
1) D-Fructose 6-phosphate => D-Glucosamine 6-phosphate. Reaction R00768 (glmS), as in step 1 of module M00909.
2) D-Glucosamine 6-phosphate <=> D-Galactosamine 6-phosphate. Reaction R12220.
3) D-Galactosamine 6-phosphate <=> alpha-D-Galactosamine 1-phosphate (R12221, EC 5.4.2.13). Catalysed by phosphogalactosamine/phosphoglucosamine mutase: glmM.
4) alpha-D-Galactosamine 1-phosphate => N-Acetyl-alpha-D-galactosamine 1-phosphate. Acetyl-CoA + alpha-D-Galactosamine 1-phosphate <=> CoA + N-Acetyl-alpha-D-galactosamine 1-phosphate (R12242, EC 2.3.1.276). Catalysed by UDP-N-acetylglucosamine diphosphorylase / glucose-1-phosphate thymidylyltransferase / UDP-N-acetylgalactosamine diphosphorylase / glucosamine-1-phosphate N-acetyltransferase / galactosamine-1-phosphate N-acetyltransferase: DFR86_06655.
5) N-Acetyl-alpha-D-galactosamine 1-phosphate <=> UDP-N-acetyl-D-galactosamine. UTP + N-Acetyl-alpha-D-galactosamine 1-phosphate <=> Diphosphate + UDP-N-acetyl-D-galactosamine (R10183, EC 2.7.7.83). Catalysed by UDP-N-acetylglucosamine diphosphorylase / glucose-1-phosphate thymidylyltransferase / UDP-N-acetylgalactosamine diphosphorylase / glucosamine-1-phosphate N-acetyltransferase / galactosamine-1-phosphate N-acetyltransferase: DFR86_06655.

GDP-Man biosynthesis, Fru-6P => GDP-Man (module M01000, complete in this genome)
1) D-Fructose 6-phosphate <=> D-Mannose 6-phosphate. D-Mannose 6-phosphate <=> D-Fructose 6-phosphate (R00772, EC 5.3.1.8). Catalysed by glucose/mannose-6-phosphate isomerase: DFR86_05180.
2) D-Mannose 6-phosphate <=> D-Mannose 1-phosphate (R01818, EC 5.4.2.8). Catalysed by phosphomannomutase / phosphoglucomutase: glmM; mannose-1-phosphate guanylyltransferase / phosphomannomutase: DFR86_02750.
3) D-Mannose 1-phosphate <=> GDP-mannose. GTP + D-Mannose 1-phosphate <=> Diphosphate + GDP-mannose (R00885, EC 2.7.7.13). Catalysed by mannose-1-phosphate guanylyltransferase: DFR86_08785; mannose-1-phosphate guanylyltransferase / phosphomannomutase: DFR86_02750.

Further reactions
alpha-D-Glucose 6-phosphate <=> D-Glucose 1-phosphate. D-Glucose 1-phosphate <=> alpha-D-Glucose 6-phosphate (R00959, EC 5.4.2.2). Catalysed by phosphomannomutase / phosphoglucomutase: glmM.
N-Acetyl-D-glucosamine 6-phosphate => D-Glucosamine 6-phosphate. N-Acetyl-D-glucosamine 6-phosphate + H2O <=> D-Glucosamine 6-phosphate + Acetate (R02059, EC 3.5.1.25). Catalysed by N-acetylglucosamine-6-phosphate deacetylase: nagA (DFR86_04495).
alpha-D-Glucose 6-phosphate <=> beta-D-Fructose 6-phosphate (R02740, EC 5.3.1.9). Catalysed by glucose/mannose-6-phosphate isomerase: DFR86_05180.
alpha-D-Glucose 6-phosphate <=> D-Fructose 6-phosphate (R13199, EC 5.3.1.9). Catalysed by glucose/mannose-6-phosphate isomerase: DFR86_05180.
D-Glucose 1-phosphate => dTDP-glucose. dTTP + D-Glucose 1-phosphate <=> Diphosphate + dTDP-glucose (R02328, EC 2.7.7.24). Catalysed by glucose-1-phosphate thymidylyltransferase: DFR86_00875, DFR86_09990; UDP-N-acetylglucosamine diphosphorylase / glucose-1-phosphate thymidylyltransferase / UDP-N-acetylgalactosamine diphosphorylase / glucosamine-1-phosphate N-acetyltransferase / galactosamine-1-phosphate N-acetyltransferase: DFR86_06655.
UDP-glucose => UDP-6-sulfoquinovose. UDP-glucose + Sulfite <=> UDP-6-sulfoquinovose + H2O (R05775, EC 3.13.1.1). Catalysed by UDP-sulfoquinovose synthase: DFR86_08145.

Modules complete in this genome
UDP-GlcNAc biosynthesis, prokaryotes, Fru-6P => UDP-GlcNAc (M00909)
UDP-GalNAc biosynthesis, Fru-6P => UDP-GalNAc (M01002)
GDP-Man biosynthesis, Fru-6P => GDP-Man (M01000)
